# Protein homeostasis > ubiquitin-proteasome system > ubiquitin-fold protein deconjugation > RUB deconjugation

Organism: Phyllostachys edulis
Source: MapMan bin assignment (PLAZA 5.0)

Protein homeostasis > ubiquitin-proteasome system > ubiquitin-fold protein deconjugation > RUB deconjugation > COP9 signalosome complex (23):
- PH02Gene17728
- PH02Gene46603
- PH02Gene01592
- PH02Gene33660
- PH02Gene00936
- PH02Gene14554
- PH02Gene16741
- PH02Gene38056
- PH02Gene13390
- PH02Gene26321
- PH02Gene13105
- PH02Gene23909
- PH02Gene16140
- PH02Gene07547
- PH02Gene39070
- PH02Gene16029
- PH02Gene29018
- PH02Gene12314
- PH02Gene37403
- PH02Gene00450
- PH02Gene22540
- PH02Gene42698
- PH02Gene43644

Protein homeostasis > ubiquitin-proteasome system > ubiquitin-fold protein deconjugation > RUB deconjugation > deneddylase activities (8):
PH02Gene10912, PH02Gene27450, PH02Gene40375, PH02Gene16283, PH02Gene00379, PH02Gene04811, PH02Gene28934, PH02Gene34566

Identifier: 19.2.3.3
Parent bin: Protein homeostasis > ubiquitin-proteasome system > ubiquitin-fold protein deconjugation
Child terms with annotated genes: Protein homeostasis > ubiquitin-proteasome system > ubiquitin-fold protein deconjugation > RUB deconjugation > COP9 signalosome complex (23); Protein homeostasis > ubiquitin-proteasome system > ubiquitin-fold protein deconjugation > RUB deconjugation > deneddylase activities (8)
